MapMan bin: Carbohydrate metabolism > mannose metabolism > phosphosugar phosphatase
Species: Daucus carota
Database: MapMan bin assignment (PLAZA 5.0)
Identifier: 3.6.4
Parent bin: Carbohydrate metabolism > mannose metabolism

Genes assigned to this bin (3):
- DCAR_005599
- DCAR_008302
- DCAR_025020
